Alpha-ribazole biosynthesis in Frankia torreyi

Class: Nucleoside biosynthesis. Proteins placed by automatic annotation (unreviewed entries).

Sub-pathway: alpha-ribazole from 5,6-dimethylbenzimidazole
Step 1 of 2: nicotinate-nucleotide--dimethylbenzimidazole phosphoribosyltransferase (EC 2.4.2.21). Genes: cobT (FF36_05835, A0A0D8B935)
  5,6-dimethylbenzimidazole + nicotinate beta-D-ribonucleotide = alpha-ribazole 5'-phosphate + nicotinate + H(+) [RHEA:11196]
